A KEGG organism pathway
Organism: Bacteriovorax sp. As-1
The steps and any description are KEGG's general ones. This genome's genes are matched to them by orthology.
Only part of this genome's gene assignments is listed here.

## Reactions
UDP-2,3-bis(3-hydroxytetradecanoyl)glucosamine + Lipid X => Lipid A disaccharide. UDP-2,3-bis(3-hydroxytetradecanoyl)glucosamine + Lipid X <=> UDP + Lipid A disaccharide (R04606, EC 2.4.1.182). Catalysed by lipid-A-disaccharide synthase: lpxB (ACN20O_04420).
Lipid A disaccharide => 2,3,2'3'-Tetrakis(3-hydroxytetradecanoyl)-D-glucosaminyl-1,6-beta-D-glucosamine 1,4'-bisphosphate. ATP + Lipid A disaccharide <=> ADP + 2,3,2'3'-Tetrakis(3-hydroxytetradecanoyl)-D-glucosaminyl-1,6-beta-D-glucosamine 1,4'-bisphosphate (R04657, EC 2.7.1.130). Catalysed by tetraacyldisaccharide 4'-kinase: lpxK (ACN20O_04415).

The pathway described above: Lipopolysaccharide biosynthesis - Bacteriovorax sp. As-1
KEGG pathway bavx00540
Class: Metabolism > Glycan biosynthesis and metabolism

Lipopolysaccharide (LPS) is the major component of the outer membrane of Gram-negative bacteria consisting of three domains: a hydrophobic anchor called lipid A, a non-repeating core oligosaccharide (OS) and a repetitive glycan polymer called O-antigen or O-polysaccharide (O-PS). The enzymes for the biosynthesis of lipid A are well conserved among Gram-negative bacterial species. The core OS connecting lipid A with O-antigen is divided into inner and outer parts. Five core types, K-12 and R1-R4, are identified in Escherichia coli, with the common inner part composed of Kdo (ketodeoxyoctulosonic acid) and Hep (heptose) residues and the outer part made of various sugar residues. O-antigen is the most variable part used for serotyping of pathogenic Escherichia coli, where about 170 types are known. All three domains are involved in toxicity, pathogenicity, antimicrobial resistance and other activities.
